Amino sugar and nucleotide sugar metabolism - Ruania suaedae
KEGG pathway rsua00520
Organism: Ruania suaedae (Prokaryotes > Bacteria > Actinomycetota > Ruania)
Projected from a reference pathway through KEGG orthologs, so not all of it need apply to this organism.
Class: Metabolism > Glycan biosynthesis and metabolism

## UDP-MurNAc biosynthesis, Fru-6P => UDP-MurNAc (module M00995, complete in this genome)
Step 1: D-Fructose 6-phosphate => D-Glucosamine 6-phosphate. L-Glutamine + D-Fructose 6-phosphate <=> L-Glutamate + D-Glucosamine 6-phosphate (R00768, EC 2.6.1.16). Catalysed by glutamine---fructose-6-phosphate transaminase (isomerizing): glmS (LQF12_12810).
Step 2: D-Glucosamine 6-phosphate <=> alpha-D-Glucosamine 1-phosphate. alpha-D-Glucosamine 1-phosphate <=> D-Glucosamine 6-phosphate (R02060, EC 5.4.2.10). Catalysed by phosphoglucosamine mutase: glmM (LQF12_12845).
Step 3: alpha-D-Glucosamine 1-phosphate => N-Acetyl-alpha-D-glucosamine 1-phosphate. Acetyl-CoA + alpha-D-Glucosamine 1-phosphate <=> CoA + N-Acetyl-alpha-D-glucosamine 1-phosphate (R05332, EC 2.3.1.157). Catalysed by bifunctional UDP-N-acetylglucosamine pyrophosphorylase / glucosamine-1-phosphate N-acetyltransferase: glmU (LQF12_04140).
Step 4: N-Acetyl-alpha-D-glucosamine 1-phosphate => UDP-N-acetyl-alpha-D-glucosamine. UTP + N-Acetyl-alpha-D-glucosamine 1-phosphate <=> Diphosphate + UDP-N-acetyl-alpha-D-glucosamine (R00416, EC 2.7.7.23). Catalysed by bifunctional UDP-N-acetylglucosamine pyrophosphorylase / glucosamine-1-phosphate N-acetyltransferase: glmU.
Step 5: UDP-N-acetyl-alpha-D-glucosamine => UDP-N-acetyl-3-(1-carboxyvinyl)-D-glucosamine. Phosphoenolpyruvate + UDP-N-acetyl-alpha-D-glucosamine <=> UDP-N-acetyl-3-(1-carboxyvinyl)-D-glucosamine + Orthophosphate (R00660, EC 2.5.1.7). Catalysed by UDP-N-acetylglucosamine 1-carboxyvinyltransferase: murA (LQF12_10765), LQF12_12530.
Step 6: UDP-N-acetyl-3-(1-carboxyvinyl)-D-glucosamine => UDP-N-acetylmuramate. UDP-N-acetylmuramate + NAD+ <=> UDP-N-acetyl-3-(1-carboxyvinyl)-D-glucosamine + NADH + H+ (R03191, EC 1.3.1.98). Catalysed by UDP-N-acetylmuramate dehydrogenase: LQF12_13280. Alternatively: UDP-N-acetylmuramate + NADP+ <=> UDP-N-acetyl-3-(1-carboxyvinyl)-D-glucosamine + NADPH + H+ (R03192, EC 1.3.1.98). Catalysed by UDP-N-acetylmuramate dehydrogenase: LQF12_13280.

## UDP-Glc biosynthesis, Glc => UDP-Glc (module M00549, complete in this genome)
Step 1: alpha-D-Glucose => alpha-D-Glucose 6-phosphate. ATP + alpha-D-Glucose <=> ADP + alpha-D-Glucose 6-phosphate (R01786, EC 2.7.1.2). Catalysed by glucokinase: LQF12_03080, LQF12_07100. Alternatively: Polyphosphate + alpha-D-Glucose <=> Polyphosphate + alpha-D-Glucose 6-phosphate (R02189, EC 2.7.1.63). Catalysed by polyphosphate glucokinase: LQF12_12865, LQF12_09050.
Step 2: alpha-D-Glucose 6-phosphate <=> D-Glucose 1-phosphate. D-Glucose 1-phosphate <=> alpha-D-Glucose 6-phosphate (R00959, EC 5.4.2.2). Catalysed by phosphoglucomutase: pgm (LQF12_01635).
Step 3: D-Glucose 1-phosphate <=> UDP-glucose. UTP + D-Glucose 1-phosphate <=> Diphosphate + UDP-glucose (R00289, EC 2.7.7.9). Catalysed by UTP--glucose-1-phosphate uridylyltransferase: LQF12_03230.

## GDP-Man biosynthesis, Fru-6P => GDP-Man (module M01000, complete in this genome)
Step 1: D-Fructose 6-phosphate <=> D-Mannose 6-phosphate. D-Mannose 6-phosphate <=> D-Fructose 6-phosphate (R00772, EC 5.3.1.8). Catalysed by mannose-6-phosphate isomerase: LQF12_09820, manA (LQF12_11985), LQF12_03085.
Step 2: D-Mannose 6-phosphate <=> D-Mannose 1-phosphate (R01818, EC 5.4.2.8). Catalysed by phosphomannomutase: LQF12_11950, LQF12_04785.
Step 3: D-Mannose 1-phosphate <=> GDP-mannose. GTP + D-Mannose 1-phosphate <=> Diphosphate + GDP-mannose (R00885, EC 2.7.7.13). Catalysed by mannose-1-phosphate guanylyltransferase: LQF12_04620.

## UDP-Gal biosynthesis, Gal => UDP-Gal (module M00554, complete in this genome)
Step 1: alpha-D-Galactose => alpha-D-Galactose 1-phosphate. ATP + alpha-D-Galactose <=> ADP + alpha-D-Galactose 1-phosphate (R01092, EC 2.7.1.6). Catalysed by galactokinase: galK (LQF12_04600).
Step 2: alpha-D-Galactose 1-phosphate <=> UDP-alpha-D-galactose. UDP-glucose + alpha-D-Galactose 1-phosphate <=> D-Glucose 1-phosphate + UDP-alpha-D-galactose (R00955, EC 2.7.7.12). Catalysed by UDPglucose--hexose-1-phosphate uridylyltransferase: galT (LQF12_04605).

## Further reactions
- UDP-glucose => UDP-glucuronate. UDP-glucose + H2O + 2 NAD+ <=> UDP-glucuronate + 2 NADH + 2 H+ (R00286, EC 1.1.1.22). Catalysed by UDPglucose 6-dehydrogenase: LQF12_11870.
- UDP-glucose <=> UDP-alpha-D-galactose (R00291, EC 5.1.3.2). Catalysed by UDP-glucose 4-epimerase: galE (LQF12_14220), galE (LQF12_05900).
- D-Glucosamine 6-phosphate => D-Fructose 6-phosphate. D-Glucosamine 6-phosphate + H2O <=> D-Fructose 6-phosphate + Ammonia (R00765, EC 3.5.99.6). Catalysed by glucosamine-6-phosphate deaminase: nagB (LQF12_14180).
- UDP-N-acetyl-alpha-D-glucosamine <=> UDP-N-acetyl-D-mannosamine (R00420, EC 5.1.3.14). Catalysed by UDP-N-acetylglucosamine 2-epimerase (non-hydrolysing): wecB (LQF12_12020).
- Chitin => N-Acetyl-D-glucosamine. Chitin + H2O <=> N-Acetyl-D-glucosamine + Chitin (R01206, EC 3.2.1.14). Catalysed by chitinase: LQF12_01565.
- N-Acetyl-D-glucosamine 6-phosphate => D-Glucosamine 6-phosphate. N-Acetyl-D-glucosamine 6-phosphate + H2O <=> D-Glucosamine 6-phosphate + Acetate (R02059, EC 3.5.1.25). Catalysed by N-acetylglucosamine-6-phosphate deacetylase: LQF12_11465.
- N-Acetyl-D-glucosamine => N-Acetyl-D-glucosamine 6-phosphate. Protein N(pi)-phospho-L-histidine + N-Acetyl-D-glucosamine <=> Protein histidine + N-Acetyl-D-glucosamine 6-phosphate (R05199, EC 2.7.1.193). Catalysed by sugar PTS system EIIA component: LQF12_05610.
- Chitin => Chitobiose. Chitin + H2O <=> Chitobiose + Chitin (R02334, EC 3.2.1.14). Catalysed by chitinase: LQF12_01565.
- Chitobiose => N-Acetyl-D-glucosamine. Chitobiose + H2O <=> 2 N-Acetyl-D-glucosamine (R00022, EC 3.2.1.52). Catalysed by beta-N-acetylhexosaminidase: LQF12_12765, LQF12_05575, LQF12_09005; hexosaminidase: LQF12_03870.
- N-Acetylmuramic acid 6-phosphate <=> N-Acetyl-D-glucosamine 6-phosphate. (R)-Lactate + N-Acetyl-D-glucosamine 6-phosphate <=> N-Acetylmuramic acid 6-phosphate + H2O (R08555, EC 4.2.1.126). Catalysed by N-acetylmuramic acid 6-phosphate etherase: murQ (LQF12_05580).
- N-Acetylmuramate => N-Acetylmuramic acid 6-phosphate. N-Acetylmuramate + Protein N(pi)-phospho-L-histidine <=> N-Acetylmuramic acid 6-phosphate + Protein histidine (R08559, EC 2.7.1.192). Catalysed by sugar PTS system EIIA component: LQF12_05610.
- alpha-D-Glucose 6-phosphate <=> beta-D-Fructose 6-phosphate (R02740, EC 5.3.1.9). Catalysed by glucose-6-phosphate isomerase: pgi (LQF12_15095).
- alpha-D-Glucose 6-phosphate <=> D-Fructose 6-phosphate (R13199, EC 5.3.1.9). Catalysed by glucose-6-phosphate isomerase: pgi.
- D-Glucose 1-phosphate <=> ADP-glucose. ATP + D-Glucose 1-phosphate <=> Diphosphate + ADP-glucose (R00948, EC 2.7.7.27). Catalysed by glucose-1-phosphate adenylyltransferase: glgC (LQF12_07030).
- 1,4-beta-D-Xylan => D-Xylose. D-Xylose + 1,4-beta-D-Xylan <=> 1,4-beta-D-Xylan + H2O (R01433, EC 3.2.1.37). Catalysed by xylan 1,4-beta-xylosidase: LQF12_00195.
- Arabinan => L-Arabinose. Arabinan + H2O <=> Arabinan + L-Arabinose (R01762, EC 3.2.1.55). Catalysed by alpha-L-arabinofuranosidase: LQF12_10855, LQF12_15585, LQF12_16150, LQF12_09275.
- D-Fructose => D-Fructose 6-phosphate. ATP + D-Fructose <=> ADP + D-Fructose 6-phosphate (R00760, EC 2.7.1.4). Catalysed by fructokinase: LQF12_12520.
- D-Glucose => alpha-D-Glucose 6-phosphate. Protein N(pi)-phospho-L-histidine + D-Glucose <=> Protein histidine + alpha-D-Glucose 6-phosphate (R02738, EC 2.7.1.199). Catalysed by sugar PTS system EIIA component: LQF12_05610.

## Other genes on the map
- LQF12_11880: nucleotide sugar dehydrogenase [K13015; EC 1.1.1.136]
- LQF12_12115: N-acetyltransferase [K13018; EC 2.3.1.201]

## Modules complete in this genome
- UDP-Glc biosynthesis, Glc => UDP-Glc (M00549)
- UDP-Gal biosynthesis, Gal => UDP-Gal (M00554)
- UDP-GlcNAc biosynthesis, prokaryotes, Fru-6P => UDP-GlcNAc (M00909)
- UDP-MurNAc biosynthesis, Fru-6P => UDP-MurNAc (M00995)
- GDP-Man biosynthesis, Fru-6P => GDP-Man (M01000)
